# Cell wall organisation > hemicellulose > xyloglucan > modification and degradation > 1,2-alpha-fucosidase

Organism: Magnolia biondii
Source: MapMan bin assignment (PLAZA 5.0)

Genes assigned to this bin (3):
- MBI16_g09476_MAGBIO
- MBI16_g16349_MAGBIO
- MBI16_g33969_MAGBIO

Identifier: 21.2.1.2.3
Parent bin: Cell wall organisation > hemicellulose > xyloglucan > modification and degradation
